# Do003945.1 targets

Organism: Dichanthelium oligosanthes
Source: PlantRegMap
Method: promoter scan with the factor's binding motif, no further support

Genes with the motif in their promoter (304):
Do018721.1, Do002025.1, Do026968.1, Do018281.1, Do017515.1, Do024812.1, Do020808.1, Do016604.1, Do005466.1, Do000259.1, Do000985.1, Do028302.1, Do000366.1, Do001458.1, Do023214.1, Do028848.1, Do024999.1, Do017616.1, Do014465.1, Do005297.1, Do003864.1, Do017225.1, Do005644.1, Do003444.1, Do010738.1,
Do004104.1, Do003884.1, Do011779.1, Do016195.1, Do001369.1, Do024998.1, Do027199.1, Do019379.1, Do010600.1, Do023262.1, Do018828.1, Do002309.1, Do024208.1, Do021077.1, Do022804.1, Do029906.1, Do027637.1, Do017146.1, Do003058.1, Do016383.1, Do020656.1, Do008654.1, Do004392.1, Do020097.1, Do027426.1,
Do013279.1, Do029034.1, Do025681.1, Do007579.1, Do026800.1, Do010244.1, Do023215.1, Do009582.1, Do029795.1, Do006737.1, Do027870.1, Do027350.1, Do022335.1, Do004485.1, Do024878.1, Do004330.1, Do001308.1, Do001126.1, Do027627.1, Do028047.1, Do002098.1, Do009148.1, Do021023.1, Do007461.1, Do012640.1,
Do021379.1, Do023301.1, Do013464.1, Do021634.1, Do014928.1, Do002113.1, Do003579.1, Do016060.1, Do012469.1, Do029651.1, Do021312.1, Do019310.1, Do007378.1, Do021375.1, Do026754.1, Do020276.1, Do016153.1, Do022676.1, Do004872.1, Do028807.1, Do013318.1, Do009114.1, Do013140.1, Do006379.1, Do004070.1,
Do028347.1, Do004430.1, Do026834.1, Do025450.1, Do021860.1, Do000197.1, Do003197.1, Do004586.1, Do023551.1, Do021602.1, Do017239.1, Do024806.1, Do007170.1, Do013619.1, Do026918.1, Do027036.1, Do004765.1, Do010743.1, Do012169.1, Do008607.1, Do005905.1, Do009094.1, Do029252.1, Do027265.1, Do010277.1,
Do015341.1, Do023468.1, Do003587.1, Do028394.1, Do007245.1, Do029761.1, Do012236.1, Do012578.1, Do029423.1, Do017184.1, Do022829.1, Do018817.1, Do002376.1, Do026538.1, Do010354.1, Do023187.1, Do019765.1, Do026929.1, Do017015.1, Do014302.1, Do019351.1, Do018095.1, Do017265.1, Do010027.1, Do018213.1,
Do028908.1, Do026732.1, Do021283.1, Do008101.1, Do004468.1, Do019479.1, Do006822.1, Do024690.1, Do009824.1, Do014539.1, Do021843.1, Do013214.1, Do024629.1, Do002393.1, Do019848.1, Do028524.1, Do020446.1, Do012407.1, Do016058.1, Do008380.1, Do007809.1, Do024615.1, Do004866.1, Do016445.1, Do003949.1,
Do025380.1, Do025529.1, Do007580.1, Do008957.1, Do005242.1, Do007692.1, Do024330.1, Do029853.1, Do025554.1, Do027720.1, Do007288.1, Do025898.1, Do024335.1, Do011975.1, Do018256.1, Do006831.1, Do019817.1, Do016591.1, Do013169.1, Do001493.1, Do024754.1, Do022396.1, Do006681.1, Do021519.1, Do007018.1,
Do026212.1, Do015968.1, Do017835.1, Do020748.1, Do022572.1, Do027406.1, Do027700.1, Do013737.1, Do003620.1, Do029985.1, Do001597.1, Do025512.1, Do007029.1, Do015209.1, Do005643.1, Do012865.1, Do002379.1, Do006797.1, Do012853.1, Do001812.1, Do017077.1, Do010945.1, Do009458.1, Do009609.1, Do001198.1,
Do011206.1, Do003204.1, Do029132.1, Do023707.1, Do027301.1, Do014955.1, Do017917.1, Do025179.1, Do028110.1, Do027851.1, Do029765.1, Do017212.1, Do011163.1, Do017980.1, Do004636.1, Do005280.1, Do020852.1, Do016096.1, Do006263.1, Do005215.1, Do000464.1, Do025278.1, Do014578.1, Do013655.1, Do002272.1,
Do015465.1, Do015660.1, Do003046.1, Do016952.1, Do002463.1, Do018466.1, Do021544.1, Do002844.1, Do000331.1, Do020978.1, Do018031.1, Do009526.1, Do025223.1, Do027942.1, Do004098.1, Do014499.1, Do027467.1, Do026057.1, Do015261.1, Do020705.1, Do026613.1, Do029511.1, Do005003.1, Do000807.1, Do010328.1,
Do000207.1, Do001010.1, Do006849.1, Do013650.1, Do007612.1, Do006070.1, Do029878.1, Do009946.1, Do004961.1, Do009172.1, Do022187.1, Do025300.1, Do010943.1, Do017545.1, Do008312.1, Do013817.1, Do007255.1, Do011848.1, Do009973.1, Do017180.1, Do013768.1, Do025053.1, Do028980.1, Do012497.1, Do005272.1,
Do006827.1, Do022794.1, Do017587.1, Do008949.1
